lactose and galactose degradation I

Organism: Lactococcus lactis 1064-C11
Source: Lactococcus_lactis_1064_C11_PGDB PathoLogic 1.0 (computationally predicted pathway/genome database)

Identifier: LACTOSECAT-PWY
Synonyms: lactose degradation 1; lactose 6-P degradation I; lactose 6-phosphate degradation; lactose 6'-phosphate degradation
Pathway class: Galactose Degradation; Lactose Degradation
Linked pathways: lactose 6'-phosphate -> an [HPr protein]-Nπ-phospho-L-histidine [in] + lactose [out] => lactose 6'-phosphate [in] + an [HPr]-L-histidine [in]
Evidence: experimental

Steps:
1. lactose 6'-phosphate + H2O => D-galactopyranose 6-phosphate + D-glucopyranose (EC 3.2.1.85; LACTOSE6P-HYDROXY-RXN)
   enzyme: 6-phospho-beta-galactosidase, encoded by lacG (PPHIGDPK_01897)
2. D-galactopyranose 6-phosphate => D-tagatofuranose 6-phosphate (EC 5.3.1.26; LACTOSE-6-PHOSPHATE-ISOMERASE-RXN)
   enzyme: Galactose-6-phosphate isomerase subunit LacA, encoded by lacA_3 (PPHIGDPK_01891)
   enzyme: Galactose-6-phosphate isomerase subunit LacB, encoded by lacB (PPHIGDPK_01892)
3. D-tagatofuranose 6-phosphate + ATP => H+ + D-tagatofuranose 1,6-bisphosphate + ADP (EC 2.7.1.144; TAGAKIN-RXN)
   enzyme: Tagatose-6-phosphate kinase, encoded by lacC_1 (PPHIGDPK_00305), lacC_2 (PPHIGDPK_01893)
4. D-tagatofuranose 1,6-bisphosphate => glycerone phosphate + D-glyceraldehyde 3-phosphate (EC 4.1.2.40; TAGAALDOL-RXN)
   enzyme: Tagatose 1,6-diphosphate aldolase, encoded by lacD (PPHIGDPK_01894)

Genes (6): lacG, lacA_3, lacB, lacC_1, lacC_2, lacD
